Glycogen biosynthesis in Roseofilum reptotaenium AO1-A

Class: Glycan biosynthesis. Proteins placed by automatic annotation (unreviewed entries).

Member: glucose-1-phosphate adenylyltransferase (EC 2.7.7.27). Genes: glgC (BI308_11430, A0A1L9QRW2)
  alpha-D-glucose 1-phosphate + ATP + H(+) = ADP-alpha-D-glucose + diphosphate [RHEA:12120]
Member: starch synthase (EC 2.4.1.21). Genes: glgA (BI308_11695, A0A1L9QS17), glgA (BI308_01260, A0A1L9QY73)
  [(1->4)-alpha-D-glucosyl](n) + ADP-alpha-D-glucose = [(1->4)-alpha-D-glucosyl](n+1) + ADP + H(+) [RHEA:18189]
Other members. Genes: glgB (BI308_14620, A0A1L9QQ47)
